L-cysteine biosynthesis in Neotamlana sedimentorum

Class: Amino-acid biosynthesis. Proteins placed by automatic annotation (unreviewed entries).

Sub-pathway: L-cysteine from L-serine
Step 2 of 2: cysteine synthase (EC 2.5.1.47). Genes: cysM (PW52_09895, A0A0D7W8E1)
  O-acetyl-L-serine + hydrogen sulfide = L-cysteine + acetate [RHEA:14829]
